Alpha-ribazole biosynthesis in Mycobacterium syngnathidarum

Class: Nucleoside biosynthesis. Proteins placed by automatic annotation (unreviewed entries).

Sub-pathway: alpha-ribazole from 5,6-dimethylbenzimidazole
Step 1 of 2: nicotinate-nucleotide--dimethylbenzimidazole phosphoribosyltransferase (EC 2.4.2.21). Genes: cobT (BKG61_00630, A0A1Q9WE72)
  5,6-dimethylbenzimidazole + nicotinate beta-D-ribonucleotide = alpha-ribazole 5'-phosphate + nicotinate + H(+) [RHEA:11196]
